Cell wall organisation > Casparian strip formation > regulatory protein (MYB36)
Acer truncatum, MapMan bin assignment (PLAZA 5.0)

Identifier: 21.10.1
Parent bin: Cell wall organisation > Casparian strip formation

Genes assigned to this bin (1):
- Atru.chr7.727
